Organism: Rattus norvegicus (translated from human by orthology)
Modification: phosphorylation
Evidence: text mining, prediction, high-throughput screens or automatic expansion of pathway diagrams; not curated as such by hand; the effect may be indirect

Proteins and sites reported downstream:
- Aqp2: Ser256 [REACH; PMID 17940053]

Upstream protein: Cd8a
Protein name: T-cell surface glycoprotein CD8 alpha chain